Gut microbiome atlas model msp_1716: Butanoate metabolism
Organism: unclassified Roseburia (metagenomic species pangenome msp_1716)
8 reactions.
The model file names no subsystems; reactions are grouped by the subsystem or pathway that their identifiers have in BiGG, VMH, KEGG or MetaCyc, so a group may be only a fragment of its pathway.

1. butyraldehyde:NAD+ oxidoreductase (CoA-acetylating) (rxn00869), EC 1.2.1.10, 1.2.1.57
   NAD + CoA + Butanal => NADH + H+ + Butyryl-CoA  (cytosol)

2. Butanoyl-CoA:orthophosphate butanoyltransferase (rxn00871), EC 2.3.1.19
   Phosphate + H+ + Butyryl-CoA <=> CoA + Butanoylphosphate  (cytosol)

3. 4-Hydroxybutanoate:NAD+ oxidoreductase (rxn01201), EC 1.1.1.61
   NADH + H+ + 4-Oxobutanoate => NAD + 4-Hydroxybutanoate  (cytosol)

4. acetyl-CoA: 4-hydroxybutanoate CoA transferase (rxn03641), EC 2.8.3.-
   Acetyl-CoA + 4-Hydroxybutanoate <=> Acetate + 4-Hydroxybutyryl-CoA  (cytosol)

5. 4-hydroxybutyryl-CoA dehydratase (rxn03642), EC 4.2.1.120
   4-Hydroxybutyryl-CoA <=> H2O + 3-Butenoyl-CoA  (cytosol)

6. Vinylacetyl-CoA delta3-delta2-isomerase (rxn02171), EC 5.3.3.3
   3-Butenoyl-CoA <=> Crotonyl-CoA  (cytosol)

7. (R,R)-Butane-2,3-diol:NAD+ oxidoreductase (rxn02112), EC 1.1.1.4
   NAD + BDOH <=> NADH + H+ + ACTN  (cytosol)

8. (S,S)-Butane-2,3-diol:NAD+ oxidoreductase (rxn01686), EC 1.1.1.76
   NADH + H+ + ACTN => NAD + (S,S)-2,3-Butanediol  (cytosol)